Vesicle trafficking > post-Golgi trafficking > target membrane fusion > membrane fusion complexes > Qa-type SNARE components > SYP1-group component
Punica granatum, MapMan bin assignment (PLAZA 5.0)

Identifier: 22.3.5.1.1.1
Parent bin: Vesicle trafficking > post-Golgi trafficking > target membrane fusion > membrane fusion complexes > Qa-type SNARE components

Genes assigned to this bin (10):
PGR044G2538 PGR119G0121 PGR042G1856 PGR119G1455 PGR142G2561 PGR142G0760 PGR004G2450 PGR142G2589 PGR004G0916 PGR042G2294
